UMP biosynthesis via de novo pathway in Lotus japonicus

Class: Pyrimidine metabolism. Proteins placed by automatic annotation (unreviewed entries).

Other members. Genes: I3SQQ9, I3T086
